Molybdopterin biosynthesis in Rosenbergiella nectarea

Class: Cofactor biosynthesis. Proteins placed by automatic annotation (unreviewed entries).

Member: molybdopterin synthase (EC 2.8.1.12). Genes: SAMN05216522_104112 (A0A1H9H7Y8)
  2 [molybdopterin-synthase sulfur-carrier protein]-C-terminal-Gly-aminoethanethioate + cyclic pyranopterin phosphate + H2O = molybdopterin + 2 [molybdopterin-synthase sulfur-carrier protein]-C-terminal Gly-Gly + 2 H(+) [RHEA:26333]
Member: molybdopterin adenylyltransferase (EC 2.7.7.75). Genes: SAMN05216522_101419 (A0A1H9DV32)
  molybdopterin + ATP + H(+) = adenylyl-molybdopterin + diphosphate [RHEA:31331]
Member: molybdopterin molybdotransferase (EC 2.10.1.1). Genes: SAMN05216522_104138 (A0A1H9HAF7)
  adenylyl-molybdopterin + molybdate = Mo-molybdopterin + AMP + H(+) [RHEA:35047]
Member: GTP 3',8-cyclase (EC 4.1.99.22). Genes: moaA (SAMN05216522_104108, A0A1H9H7Q4)
  GTP + AH2 + S-adenosyl-L-methionine = (8S)-3',8-cyclo-7,8-dihydroguanosine 5'-triphosphate + 5'-deoxyadenosine + L-methionine + A + H(+) [RHEA:49576]
Member: cyclic pyranopterin monophosphate synthase (EC 4.6.1.17). Genes: SAMN05216522_104110 (A0A1H9H7X9)
  (8S)-3',8-cyclo-7,8-dihydroguanosine 5'-triphosphate = cyclic pyranopterin phosphate + diphosphate [RHEA:49580]
Other members. Genes: SAMN05216522_104109 (A0A1H9H7K3), SAMN05216522_104111 (A0A1H9H7N6)
